# Mucin type O-glycan biosynthesis - Contarinia nasturtii (swede midge)
KEGG pathway cns00512
Organism: Contarinia nasturtii (swede midge) (Eukaryotes > Animals > Insects > Diptera)
The steps and any description are KEGG's general ones. This genome's genes are matched to them by orthology.
Class: Metabolism > Glycan biosynthesis and metabolism

O-glycans are a class of glycans that modify serine or threonine residues of proteins. Biosynthesis of O-glycans starts from the transfer of N-acetylgalactosamine (GalNAc) to serine or threonine. The first GalNAc may be extended with sugars including galactose, N-acetylglucosamine, fucose, or sialic acid, but not mannose, glucose, or xylose. Depending on the sugars added, there are four common O-glycan core structures, cores 1 through 4, and an additional four, cores 5 though 8. Mucins are highly O-glycosylated glycoproteins ubiquitous in mucous secretions on cell surfaces and in body fluids. Mucin O-glycans can be branched, and many sugars or groups of sugars are antigenic. Important modifications of mucin O-glycans include O-acetylation of sialic acid and O-sulfation of galactose and N-acetylglucosamine.

Reactions:
[Protein]-L-serine + UDP-N-acetyl-D-galactosamine => Tn antigen. UDP-N-acetyl-D-galactosamine + [Protein]-L-serine <=> UDP + Tn antigen (R05907, EC 2.4.1.41). Catalysed by polypeptide N-acetylgalactosaminyltransferase: 116344613, 116344646, 116337002, 116337011, 116344785, 116344825, 116344886, 116344887, 116344924, Pgant9 (116344993), 116338950, 116338956, Pgant35A (116339787), 116347573, Pgant5 (116340539), 116340570, 116340580, Pgant1 (116347668), Pgant2 (116340803), 116341372, 116341765, 116341766, 116351166, 116343370, 116343371, Pgant7 (116343391).
Tn antigen => Thomsen-Friedenreich antigen. UDP-D-galactose + Tn antigen <=> UDP + Thomsen-Friedenreich antigen (R05908, EC 2.4.1.122). Catalysed by glycoprotein-N-acetylgalactosamine 3-beta-galactosyltransferase: C1GalTA (116337959), 116346942, 116347962, 116349568, 116341982.
